One subsystem of Gemmobacter-aquarius (paromita98/RECONSTRUCTION-OF-GENOME-SCALE-METABOLIC-MODEL), a genome-scale metabolic model of Paragemmobacter aquarius: 8 reactions and 2 genes.

1. L-Tryptophan:2-oxoglutarate aminotransferase, EC 2.6.1.1, 2.6.1.57, 2.6.1.27
   2-Oxoglutarate + L-Tryptophan <=> L-Glutamate + Indolepyruvate  (cytosol)
   Genes: NZ_CP028918_1_2445599_2446780 or NZ_CP028918_1_351560_352732
   KEGG R00684; MetaNetX MNXR104947

2. 5-Hydroxy-L-tryptophan:2-oxoglutarate aminotransferase, EC 2.6.1.1, 2.6.1.57, 2.6.1.27
   2-Oxoglutarate + 5-Hydroxy-L-tryptophan <=> L-Glutamate + 5-Hydroxyindolepyruvate  (cytosol)
   Genes: NZ_CP028918_1_2445599_2446780 or NZ_CP028918_1_351560_352732
   MetaNetX MNXR107675

3. L-Tryptophan decarboxy-lyase, EC 4.1.1.28, 4.1.1.26, 4.1.1.27
   H+ + L-Tryptophan => CO2 + Tryptamine  (cytosol)
   KEGG R00685; MetaNetX MNXR101250

4. L-phenylalanine carboxy-lyase (phenylethylamine-forming), EC 4.1.1.28, 4.1.1.26, 4.1.1.27
   H+ + L-Phenylalanine => CO2 + Phenethylamine  (cytosol)
   KEGG R00699; MetaNetX MNXR102650

5. L-tyrosine carboxy-lyase (tyramine-forming), EC 4.1.1.28, 4.1.1.26, 4.1.1.27
   H+ + L-Tyrosine => CO2 + Tyramine  (cytosol)
   KEGG R00736; MetaNetX MNXR104990

6. 3,4-Dihydroxy-L-phenylalanine carboxy-lyase, EC 4.1.1.28, 4.1.1.26, 4.1.1.27
   H+ + L-Dopa => CO2 + Dopamine  (cytosol)
   KEGG R02080; MetaNetX MNXR107302

7. 5-Hydroxy-L-tryptophan decarboxy-lyase, EC 4.1.1.28, 4.1.1.26, 4.1.1.27
   H+ + 5-Hydroxy-L-tryptophan => CO2 + Serotonin  (cytosol)
   MetaNetX MNXR107676

8. 5-Hydroxykynurenamine decarboxy-lyase, EC 4.1.1.28, 4.1.1.26, 4.1.1.27
   H+ + 5-Hydroxykynurenine => CO2 + 5-Hydroxykynurenamine  (cytosol)
   MetaNetX MNXR109210

Genes: NZ_CP028918_1_2445599_2446780, NZ_CP028918_1_351560_352732

Subsystem: (S)-reticuline biosynthesis I